Organism: Zea mays Ms71
Source: MaizeGDB_E2P2_Ms71 E2P2 pathway table (computationally predicted pathway/genome database)

Reaction steps:
1. L-aspartate + ATP => L-aspartyl-4-phosphate + ADP (EC 2.7.2.4)
   enzyme: aspartate kinase, encoded by Zm00035ab065800, Zm00035ab097440, Zm00035ab099900, Zm00035ab147010, Zm00035ab182610, Zm00035ab182620, Zm00035ab182630, Zm00035ab217470, Zm00035ab259000, Zm00035ab310650, Zm00035ab321230, Zm00035ab370060, Zm00035ab431900, Zm00035ab437060
2. L-aspartyl-4-phosphate + NADPH + H+ <=> L-aspartate 4-semialdehyde + phosphate + NADP+ (EC 1.2.1.11)
   enzyme: aspartate-semialdehyde dehydrogenase, encoded by Zm00035ab221270
3. pyruvate + L-aspartate 4-semialdehyde => (2S,4S)-4-hydroxy-2,3,4,5-tetrahydrodipicolinate + H2O + H+ (EC 4.3.3.7)
   enzyme: 4-hydroxy-tetrahydrodipicolinate synthase, encoded by Zm00035ab075330, Zm00035ab403780
4. (2S,4S)-4-hydroxy-2,3,4,5-tetrahydrodipicolinate + NAD(P)H + H+ => (S)-2,3,4,5-tetrahydrodipicolinate + NAD(P)+ + H2O (EC 1.17.1.8)
   enzyme: 4-hydroxy-tetrahydrodipicolinate reductase, encoded by Zm00035ab001250, Zm00035ab181330, Zm00035ab413470
5. (S)-2,3,4,5-tetrahydrodipicolinate + L-glutamate + H2O + H+ <=> L,L-diaminopimelate + 2-oxoglutarate (EC 2.6.1.83)
   enzyme: LL-diaminopimelate aminotransferase, encoded by Zm00035ab008690, Zm00035ab014590, Zm00035ab411250
6. L,L-diaminopimelate => meso-diaminopimelate (EC 5.1.1.7)
   enzyme: diaminopimelate epimerase, encoded by Zm00035ab029980, Zm00035ab141210, Zm00035ab399260
7. meso-diaminopimelate + H+ => L-lysine + CO2 (EC 4.1.1.20)
   enzyme: diaminopimelate decarboxylase, encoded by Zm00035ab169540, Zm00035ab315980, Zm00035ab421970

Genes (29): Zm00035ab065800, Zm00035ab097440, Zm00035ab099900, Zm00035ab147010, Zm00035ab182610, Zm00035ab182620, Zm00035ab182630, Zm00035ab217470, Zm00035ab259000, Zm00035ab310650, Zm00035ab321230, Zm00035ab370060, Zm00035ab431900, Zm00035ab437060, Zm00035ab221270, Zm00035ab075330, Zm00035ab403780, Zm00035ab001250, Zm00035ab181330, Zm00035ab413470, Zm00035ab008690, Zm00035ab014590, Zm00035ab411250, Zm00035ab029980, Zm00035ab141210, Zm00035ab399260, Zm00035ab169540, Zm00035ab315980, Zm00035ab421970

The pathway described above is: L-lysine biosynthesis VI

Identifier: PWY-5097
Pathway class: L-lysine Biosynthesis
Evidence in the reference record: computational

Summary (from the reference record of this pathway):
Lysine biosynthesis in plants was thought to be identical to the prokaryotic DAP (diaminopimelate) pathway that uses N-succinylated intermediates [PMID 15652176] (See L-lysine biosynthesis I in MetaCyc). However the Arabidopsis genome does not contain a tetrahydrodipicolinate succinylase homolog catalyzing reaction EC 2.3.1.117. Further more, the Arabidopsis homologs of N-succinyldiaminopimelate-aminotransferase and N-succinyl-L-diaminopimelate desuccinylase, catalyzing the consequent steps 2.6.1.17 and 3.5.1.18, respectively, are not likely to function in lysine biosynthesis[PMID 15652176]. It suggested that plants may synthesize lysine via an enzyme that by pass the three reactions by directly converting tetrahydrodipicolinate to L,L-diaminopimelate. An recent article by Hudson and colleagues [PMID 16361515] indeed demonstrated that Arabidopsis has an functional L,L-diaminopimelate aminotransferase that fulfills the catalytic activity. In addition, this enzymatic activity was detected in several other plant species including soybean, spinach, and moss (P. patens) [PMID 16361515]. The Arabidopsis enzyme catalyzes a reversible reaction. Although the forward reaction towards lysine biosynthesis is unfavorable, the enzyme was shown to be involved in lysine biosynthesis under physiological conditions by functional complementation of the E.coli lysine biosynthesis double mutant of dapD and dapE. The first committed enzyme of lysine biosynthesis, dihydrodipicolinate synthase, is feedback regulated by lysine[PMID 8000011]. Its catalyzed reaction is the rate-limiting step for lysine biosynthesis. L,L-diaminopimelate aminotransferase may impose another regulation point of lysine biosynthesis. Using maize cultured embryo cells, it was shown that the overall rate of lysine synthesis is in the same range of the forward reaction catalyzed by L,L-diaminopimelate aminotransferase [PMID 16361515]. Lysine biosynthesis occurs within chloroplasts. No evidence exists for extra plastidic location of the pathway [PMID 15652176]. General Background Several pathways have been recognized in bacteria, most algae, fungi and higher plants for the biosynthesis of lysine. They are divided into two groups - the diaminopimelate (DAP) pathways, and the L-2-aminoadipate (AAA) pathways. In the pathways that belong to the DAP group, lysine is produced from aspartate (along with methionine, threonine and isoleucine). All of these pathways share the upper segments, which include the four steps required for conversion of L-aspartate to (S)-2,3,4,5-tetrahydrodipicolinate. They also share the last step, which is the conversion of the intermediate meso-diaminopimelate (D,L-DAP, or meso-DAP) to lysine. However, these pathways differ in the routes leading from (S)-2,3,4,5-tetrahydrodipicolinate to meso-diaminopimelate. The four variations include: (I) the succinylase variant (see L-lysine biosynthesis I), which involves succinylated intermediates. In this route (S)-2,3,4,5-tetrahydrodipicolinate is coverted to meso-diaminopimelate in four enzymatic steps. (II) the acetylase variant (see L-lysine biosynthesis II), which involves acetylated intermediates. This route also involves four enzymatic steps for the conversion of (S)-2,3,4,5-tetrahydrodipicolinate to meso-diaminopimelate. (III) the dehydrogenase variant (see L-lysine biosynthesis III), in which (S)-2,3,4,5-tetrahydrodipicolinate is converted to meso-diaminopimelate in a single enzymatic step. (IV) the diaminopimelate-aminotransferase variant (see L-lysine biosynthesis VI), in which (S)-2,3,4,5-tetrahydrodipicolinate is converted to meso-diaminopimelate in two steps. (VI) the L,L-diaminopimelate aminotransferase variant (this pathway), in which (S)-2,3,4,5-tetrahydrodipicolinate is converted to L,L-diaminopimelate in a single step. In addition to lysine, the pathways in this group also produce meso-DAP, which is an important metabolite on its own (for example, as a constituent of bacterial cell wall peptidoglycan). The two other pathways belong to the L-2-aminoadipate group. They are found in organisms that have no requirement for meso-DAP, as it is not a component of their cell walls. These pathways also share the first segments, leading to the synthesis of the intermediate α-aminoadipate. However, in yeast and fungi, as well as Euglena, the pathway continues with the key enzyme α-aminoadipate reductase, leading to the intermediate saccharopine (see L-lysine biosynthesis IV), while in prokaryotes the pathway continues in a path similar to bacterial arginine biosynthesis (see L-lysine biosynthesis V). Most of the bacteria which have been investigated in detail appear to utilize only one of these pathways [PMID 1906065]. A few exceptions include Paenibacillus macerans, in which variants (II) and (III) seem to coexist, and Corynebacterium glutamicum, in which variant (I) and (III) coexist [PMID 1906065]. Lysine is one of the 10 essential amino acids that mammals are unable to synthesize, and must therefore acquire in their diets.
